Organism: Ceratophyllum demersum
Source: MapMan bin assignment (PLAZA 5.0)

Genes assigned to this bin (1):
- CDE01G0064

MapMan bin: Protein modification > glycosylation > O-linked glycosylation > hydroxyproline O-linked glycosylation > arabinosyltransferase (RRA)
Identifier: 18.1.2.1.4
Parent bin: Protein modification > glycosylation > O-linked glycosylation > hydroxyproline O-linked glycosylation
